Fatty acid elongation in Senegalimassilia faecalis
Subsystem of 2509433.3 (emmamglass/ProbioticsAndWomensHealth), a genome-scale metabolic model of Senegalimassilia faecalis. It holds 13 reactions and 2 genes.
The model file names no subsystems; reactions are grouped by the subsystem or pathway that their identifiers have in BiGG, VMH, KEGG or MetaCyc, so a group may be only a fragment of its pathway.
Gene identifiers with a prefix, such as msi:Msm_0965, appear to be sequence matches in KEGG and can belong to other species.

1. 3-Hydroxyacyl-Coa Dehydrogenase (C16:0) (rxn34739_c), EC 1.1.1.211, 1.1.1.35
   3-Oxopalmitoyl-CoA + NADH + H+ <-> (S)-3-Hydroxyhexadecanoyl-CoA + NAD  (cytosol)
   Genes: msi:Msm_0965

2. Enoyl-Coa Hydratase (C16:0) (rxn34733_c), EC 4.2.1.17, 4.2.1.74
   (S)-3-Hydroxyhexadecanoyl-CoA <-> H2O + (2E)-Hexadecenoyl-CoA  (cytosol)
   Genes: mphl:MPHLCCUG_01533

3. 3-Hydroxyacyl-Coa Dehydrogenase (C8:0) (rxn34735_c), EC 1.1.1.211, 1.1.1.35
   3-Oxooctanoyl-CoA + NADH + H+ <-> (S)-Hydroxyoctanoyl-CoA + NAD  (cytosol)
   Genes: msi:Msm_0965

4. Enoyl-Coa Hydratase (C8:0) (rxn34729_c), EC 4.2.1.17, 4.2.1.74
   (S)-Hydroxyoctanoyl-CoA <-> H2O + (2E)-Octenoyl-CoA  (cytosol)
   Genes: mphl:MPHLCCUG_01533

5. (3S)-3-Hydroxyacyl-CoA:NAD+ oxidoreductase (rxn06037_c), EC 1.1.1.-, 1.1.1.211, 1.1.1.35
   (S)-3-Hydroxyacyl-CoA + NAD <-> 3-Oxoacyl-CoA + NADH + H+  (cytosol)
   Genes: msi:Msm_0965

6. 3-Hydroxyacyl-Coa Dehydrogenase (C10:0) (rxn34736_c), EC 1.1.1.211, 1.1.1.35
   3-Oxodecanoyl-CoA + NADH + H+ <-> (S)-Hydroxydecanoyl-CoA + NAD  (cytosol)
   Genes: msi:Msm_0965

7. Enoyl-Coa Hydratase (C10:0) (rxn34730_c), EC 4.2.1.17, 4.2.1.74
   (S)-Hydroxydecanoyl-CoA <-> H2O + (2E)-Decenoyl-CoA  (cytosol)
   Genes: mphl:MPHLCCUG_01533

8. 3-Hydroxyacyl-Coa Dehydrogenase (C12:0) (rxn34737_c), EC 1.1.1.211, 1.1.1.35
   3-Oxododecanoyl-CoA + NADH + H+ <-> (S)-3-Hydroxydodecanoyl-CoA + NAD  (cytosol)
   Genes: msi:Msm_0965

9. Enoyl-Coa Hydratase (C12:0) (rxn34731_c), EC 4.2.1.17, 4.2.1.74
   (S)-3-Hydroxydodecanoyl-CoA <-> H2O + (2E)-Dodecenoyl-CoA  (cytosol)
   Genes: mphl:MPHLCCUG_01533

10. 3-Hydroxyacyl-Coa Dehydrogenase (C6:0) (rxn34734_c), EC 1.1.1.211, 1.1.1.35
   3-Oxohexanoyl-CoA + NADH + H+ <-> (S)-Hydroxyhexanoyl-CoA + NAD  (cytosol)
   Genes: msi:Msm_0965

11. Enoyl-Coa Hydratase (C6:0) (rxn34728_c), EC 4.2.1.-, 4.2.1.17, 4.2.1.74
   (S)-Hydroxyhexanoyl-CoA <-> H2O + (2E)-Hexenoyl-CoA  (cytosol)
   Genes: mphl:MPHLCCUG_01533

12. 3-Hydroxyacyl-Coa Dehydrogenase (C14:0) (rxn34738_c), EC 1.1.1.211, 1.1.1.35
   3-Oxotetradecanoyl-CoA + NADH + H+ <-> (S)-3-Hydroxytetradecanoyl-CoA + NAD  (cytosol)
   Genes: msi:Msm_0965

13. Enoyl-Coa Hydratase (C14:0) (rxn34732_c), EC 4.2.1.17, 4.2.1.74
   (S)-3-Hydroxytetradecanoyl-CoA <-> H2O + (2E)-Tetradecenoyl-CoA  (cytosol)
   Genes: mphl:MPHLCCUG_01533